Organism: Eucalyptus grandis
Source: MapMan bin assignment (PLAZA 5.0)

Genes assigned to this bin (4):
Eucgr.A00283, LOC104434007, LOC104447745, LOC104457189

MapMan bin: RNA processing > RNA modification > N6-threonylcarbamoylation > KEOPS/EKC threonylcarbamoyl-AMP synthase complex > component KAE1
Identifier: 16.5.2.2.1
Parent bin: RNA processing > RNA modification > N6-threonylcarbamoylation > KEOPS/EKC threonylcarbamoyl-AMP synthase complex
